Phosphotransferase system (PTS) - Sphingomonas qomolangmaensis
KEGG pathway sqo02060
Organism: Sphingomonas qomolangmaensis (Prokaryotes > Bacteria > Alphaproteobacteria > Sphingomonas)
Projected from a reference pathway through KEGG orthologs, so not all of it need apply to this organism.
Class: Environmental Information Processing > Membrane transport

The phosphoenolpyruvate (PEP)-dependent phosphotransferase system (PTS) is a major mechanism used by bacteria for uptake of carbohydrates, particularly hexoses, hexitols, and disaccharides, where the source of energy is from PEP. The PTS consists of two general components, enzyme I (EI) and histidine phosphocarrier protein (HPr), and of membrane-bound sugar specific permeases (enzymes II). Each enzyme II (EII) complex consists of one or two hydrophobic integral membrane domains (domains C and D) and two hydrophilic domains (domains A and B). EII complexes may exist as distinct proteins or as a single multidomain protein. The PTS catalyzes the uptake of carbohydrates and their conversion into their respective phosphoesters during transport. There are four successive phosphoryl transfers in the PTS. Initial autophosphorylation of EI, using PEP as a substrate, is followed by transfer of the phosphoryl group from EI to HPr. EIIA catalyzes the self-phosphoryl transfer from HPr after which the phosphoryl group is transferred to histidine or cysteine residues of EIIB. The sugar is transported through the membrane-bound EIIC and is phosphorylated by the appropriate sugar-specific EIIB.

Interactions and regulation (reference wiring, genes placed by orthology)
  Key: -> activation, -| inhibition, => induced expression, =| repressed expression, --- binding, -+- dissociation, ..> indirect effect, -/- lost interaction, ... state change.
  NMP03_04605 [ptsH] -> NMP03_04600 [manXa] (phosphorylation)
  NMP03_04600 [manXa] is linked to D-Mannose 6-phosphate (relation type not given)
  D-Mannose is linked to NMP03_04600 [manXa] (relation type not given)
  Nitrogen is linked to NMP03_12170 [ptsN] (relation type not given)

Genes
  NMP03_04605: HPr family phosphocarrier protein [K02784]
  NMP03_04600: PTS sugar transporter subunit IIA [K02793; EC 2.7.1.191]
  ptsP (NMP03_11855): phosphoenolpyruvate--protein phosphotransferase [K08484; EC 2.7.3.9]
  NMP03_12170: PTS sugar transporter subunit IIA [K02806; EC 2.7.1.-]
